L-ascorbate biosynthesis I (L-galactose pathway)

Organism: Zea mays Ki3
Source: MaizeGDB_E2P2_Ki3 E2P2 pathway table (computationally predicted pathway/genome database)

Steps:
1. β-D-fructofuranose 6-phosphate <=> D-mannopyranose 6-phosphate (EC 5.3.1.8; MANNPISOM-RXN)
   enzyme: mannose-6-phosphate isomerase, encoded by Zm00029ab129540, Zm00029ab173230, Zm00029ab238410, Zm00029ab350370
2. D-mannopyranose 6-phosphate => α-D-mannose 1-phosphate (EC 5.4.2.8; PHOSMANMUT-RXN)
   enzyme: phosphomannomutase, encoded by Zm00029ab067580, Zm00029ab321140, Zm00029ab323740
3. H+ + α-D-mannose 1-phosphate + GTP => GDP-α-D-mannose + diphosphate (EC 2.7.7.13; 2.7.7.13-RXN)
   enzyme: mannose-1-phosphate guanylyltransferase, encoded by Zm00029ab007700, Zm00029ab012250, Zm00029ab079270, Zm00029ab153140, Zm00029ab182070, Zm00029ab182080, Zm00029ab383390, Zm00029ab417510
4. GDP-α-D-mannose <=> GDP-β-L-galactose (EC 5.1.3.18; RXN-1882)
   enzyme: GDP-mannose 3,5-epimerase, encoded by Zm00029ab049740, Zm00029ab173690
5. GDP-β-L-galactose + phosphate => H+ + GDP + β-L-galactose 1-phosphate (EC 2.7.7.69; RXNQT-4141)
   enzyme: GDP-L-galactose/GDP-D-glucose: hexose 1-phosphate guanylyltransferase, encoded by Zm00029ab149590, Zm00029ab278090
6. β-L-galactose 1-phosphate + H2O => L-galactopyranose + phosphate (EC 3.1.3.93; RXNQT-4142)
   enzyme: L-galactose 1-phosphate phosphatase, encoded by Zm00029ab348630
7. L-galactopyranose + NAD+ => H+ + L-galactono-1,4-lactone + NADH (EC 1.1.1.316; RXN-1884)
   enzyme: L-galactose 1-dehydrogenase, encoded by Zm00029ab426530
8. 2 oxidized c-type cytochrome + L-galactono-1,4-lactone => L-ascorbate + 2 reduced c-type cytochrome + 3 H+ (EC 1.3.2.3; GALACTONOLACTONE-DEHYDROGENASE-RXN)
   enzyme: L-galactonolactone dehydrogenase, encoded by Zm00029ab095950, Zm00029ab441570

Genes (23): Zm00029ab129540, Zm00029ab173230, Zm00029ab238410, Zm00029ab350370, Zm00029ab067580, Zm00029ab321140, Zm00029ab323740, Zm00029ab007700, Zm00029ab012250, Zm00029ab079270, Zm00029ab153140, Zm00029ab182070, Zm00029ab182080, Zm00029ab383390, Zm00029ab417510, Zm00029ab049740, Zm00029ab173690, Zm00029ab149590, Zm00029ab278090, Zm00029ab348630, Zm00029ab426530, Zm00029ab095950, Zm00029ab441570

Identifier: PWY-882
Synonyms: vitamin C biosynthesis; ascorbic acid biosynthesis; L-ascorbic acid biosynthesis I; Smirnoff-Wheeler pathway
Pathway class: Ascorbate Biosynthesis
Evidence in the reference record: computational

Summary (from the reference record of this pathway):
Ascorbate (vitamin C) is an important antioxidant and an enzyme cofactor. Higher plants and higher animals (but not humans) can synthesize ascorbate. Plants provide the major dietary vitamin C source for humans. The plant ascorbate biosynthesis pathways have only been recently proposed. They differ from what was found in mammals. About the different routes of ascorbate biosynthesis in plants: The existence of alternative routes in plants and the contribution of each route to ascorbate biosynthesis in vivo have been under debate. Wheeler et al originally proposed a so called linear L-galactose pathway (depicted here) that will require PMI (phosphomannose isomerase), PMM (phosphomannomutase) and VTC1 (GDP-D-mannose pyrophosphorylase) among the others [PMID 9620799]. The failure of detecting PMI activity in many plants in the past has prompted the search for alternative routes and the subsequent proposal of the L-gulose pathway (see L-ascorbate biosynthesis II (plants, L-gulose pathway)) [PMID 12954627], VTC2 cycle (see VTC2 cycle) [PMID 17485667], and extended VTC2 cycle (see extended VTC2 cycle) [PMID 17950389]. However, the recent detection of PMI activity in Arabidopsis, the lower ascorbate contents observed in a PMI silencing line of tobacco, and conversely the higher ascorbate contents obtained in a PMI over-expressing line, and the lower ascorbate levels in the Arabidopsis VTC1 mutants all argue in favor of the linear L-galactose pathway (reviewed in [PMID 18824398]). Another controversial is on VTC2/VTC5. Two activities of VTC2 have been reported, GDP-L-galactose phosphorylase and GDP-L-galactose: hexose-1-P guanylyltransferase. One study suggested the major activity of VTC2 being the guanylyltransferase activity [PMID 17485667], whereas another study suggested phosphorylase being the major activity of VTC2 [PMID 17462988]. The guanylyltransferase activity is critical for the VTC2 cycle and the extended VTC2 cycle. Nonetheless, both activities lead to the formation of L-galactose-1-P, an intermediate in the L-galactose pathway. Arabidopsis double mutants of VTC2/VTC5 are seedling lethal, which can be rescued by supplementation with L-galactose [PMID 17877701]. It demonstrates that the L-galactose pathway is a critical source of ascorbate, at least in Arabidopsis. The extended VTC2 cycle, includes an extra yet unidentified enzyme in comparison with the VTC2 cycle. The putative GDP-D-mannose 2"-epimerase catalyzes the reversible conversion of GDP-D-glucose to GDP-D-mannose. GDP-D-glucose, that can be formed by VTC2, strongly inhibits the GDP-D-mannose 3",5"-epimerase, another enzyme in the VTC2 cycle. Thus, the conversion of the "toxic" GDP-D-glucose by the extended VTC2 cycle puts the pathway in favor over the original VTC2 cycle (reviewed in [PMID 17950389]). In addition, the extended VTC2 cycle can make direct use of D-glucose-1-P which is derived from photosynthesis. The intermediate GDP-sugars in ascorbate biosynthesis are also substrates for cell wall polysaccharides and protein glycosylation. Regulation of ascorbate biosynthesis: Ascorabte biosynthesis is regulated at multiple levels (reviewed in [PMID 18824398]). Jasmonates, which have been shown to increase ascorbate levels in Arabidopsis, were found to induce expression of several genes in the ascorbate biosynthesis pathway, including VTC1, GME (GDP-D-mannose 3",5"-epimerase), and VTC2/VTC5. In addition, VTC2/VTC5, VTC4 (L-galactose-1-P phosphatase), and L-galactono-1,4-lactone dehydrogenase which catalyzes the last step of the L-galactose pathway, were shown regulated by light. The enzyme activity of GME was found under feedback inhibition. Feedback inhibition of VTC2, not at the enzyme activity level, were indicated at the transcriptional level. Experiments with Arabidopsis cell suspension culture indicate that the rate limiting step in ascorbate biosynthesis occurs between D-mannose and L-galactose [PMID 10517845, 16413588]. GME possibly catalyzes the rate limiting step in this pathway [PMID 16413588].
